Organism: Amycolatopsis orientalis. Proteins placed by automatic annotation (unreviewed entries).

Member: 6-carboxytetrahydropterin synthase (EC 4.1.2.50). Genes: SD37_34610 (A0A193C6Z8), SD37_40010 (A0A193CCZ4)
  7,8-dihydroneopterin 3'-triphosphate + H2O = 6-carboxy-5,6,7,8-tetrahydropterin + triphosphate + acetaldehyde + 2 H(+) [RHEA:27966]
Member: 7-carboxy-7-deazaguanine synthase (EC 4.3.99.3). Genes: queE (SD37_40015, A0A193C9Y7)
  6-carboxy-5,6,7,8-tetrahydropterin + H(+) = 7-carboxy-7-carbaguanine + NH4(+) [RHEA:27974]
Member: 7-cyano-7-deazaguanine synthase (EC 6.3.4.20). Genes: queC (SD37_39930, A0A193CD21)
  7-carboxy-7-carbaguanine + NH4(+) + 2 ATP = 7-cyano-7-carbaguanine + 2 AMP + 2 diphosphate + 2 H(+) [RHEA:27982]

Pathway: 7-cyano-7-deazaguanine biosynthesis (purine metabolism) in Amycolatopsis orientalis.
